L-lysine degradation via saccharopine pathway in Sinosuthora webbiana

Class: Amino-acid degradation. Proteins placed by automatic annotation (unreviewed entries).

Sub-pathway: glutaryl-CoA from L-lysine
Step 1 of 6: saccharopine dehydrogenase (NADP(+), L-lysine-forming) (EC 1.5.1.8); saccharopine dehydrogenase (NAD(+), L-glutamate-forming) (EC 1.5.1.9). Genes: Aass (SINWEB_R00733, A0A7K4TV94)
  L-saccharopine + NADP(+) + H2O = L-lysine + 2-oxoglutarate + NADPH + H(+) [RHEA:19373]
  L-saccharopine + NAD(+) + H2O = (S)-2-amino-6-oxohexanoate + L-glutamate + NADH + H(+) [RHEA:24520]

Not placed at a step:
Other members. Genes: Dlst (SINWEB_R04677, A0A7K4ULD2)
